Isopentenyl diphosphate biosynthesis via DXP pathway in Kutzneria viridogrisea DSM 43870

Class: Isoprenoid biosynthesis. Proteins placed by automatic annotation (unreviewed entries).

Sub-pathway: isopentenyl diphosphate from 1-deoxy-D-xylulose 5-phosphate
Step 1 of 6: 1-deoxy-D-xylulose-5-phosphate reductoisomerase (EC 1.1.1.267). Genes: dxr (KALB_7281, W5WHI0)
  2-C-methyl-D-erythritol 4-phosphate + NADP(+) = 1-deoxy-D-xylulose 5-phosphate + NADPH + H(+) [RHEA:13717]
Step 2 of 6: 2-C-methyl-D-erythritol 4-phosphate cytidylyltransferase (EC 2.7.7.60). Genes: ispD (KALB_427, W5W6J1)
  2-C-methyl-D-erythritol 4-phosphate + CTP + H(+) = 4-CDP-2-C-methyl-D-erythritol + diphosphate [RHEA:13429]
Step 3 of 6: 4-(cytidine 5'-diphospho)-2-C-methyl-D-erythritol kinase (EC 2.7.1.148). Genes: ispE (KALB_781, W5W077)
  4-CDP-2-C-methyl-D-erythritol + ATP = 4-CDP-2-C-methyl-D-erythritol 2-phosphate + ADP + H(+) [RHEA:18437]
Step 4 of 6: 2-C-methyl-D-erythritol 2,4-cyclodiphosphate synthase (EC 4.6.1.12). Genes: ispF (KALB_426, W5VY50)
  4-CDP-2-C-methyl-D-erythritol 2-phosphate = 2-C-methyl-D-erythritol 2,4-cyclic diphosphate + CMP [RHEA:23864]
Step 5 of 6: (E)-4-hydroxy-3-methylbut-2-enyl-diphosphate synthase (flavodoxin) (EC 1.17.7.3). Genes: ispG (KALB_2470, W5W3P6), ispG (KALB_7279, W5WJ96)
  (2E)-4-hydroxy-3-methylbut-2-enyl diphosphate + oxidized [flavodoxin] + H2O + 2 H(+) = 2-C-methyl-D-erythritol 2,4-cyclic diphosphate + reduced [flavodoxin] [RHEA:43604]
Step 6 of 6: 4-hydroxy-3-methylbut-2-enyl diphosphate reductase (EC 1.17.7.4). Genes: ispH (KALB_680, W5VZX5), ispH (KALB_896, W5W0G6)
  dimethylallyl diphosphate + 2 oxidized [2Fe-2S]-[ferredoxin] + H2O = (2E)-4-hydroxy-3-methylbut-2-enyl diphosphate + 2 reduced [2Fe-2S]-[ferredoxin] + 2 H(+) [RHEA:24825]
  isopentenyl diphosphate + 2 oxidized [2Fe-2S]-[ferredoxin] + H2O = (2E)-4-hydroxy-3-methylbut-2-enyl diphosphate + 2 reduced [2Fe-2S]-[ferredoxin] + 2 H(+) [RHEA:24488]
